7-cyano-7-deazaguanine biosynthesis in Alishewanella agri BL06

Class: Purine metabolism. Proteins placed by automatic annotation (unreviewed entries).

Member: 6-carboxytetrahydropterin synthase (EC 4.1.2.50). Genes: AGRI_02745 (I9DV57)
  7,8-dihydroneopterin 3'-triphosphate + H2O = 6-carboxy-5,6,7,8-tetrahydropterin + triphosphate + acetaldehyde + 2 H(+) [RHEA:27966]
Member: 7-carboxy-7-deazaguanine synthase (EC 4.3.99.3). Genes: queE (AGRI_02263, I9P5J5)
  6-carboxy-5,6,7,8-tetrahydropterin + H(+) = 7-carboxy-7-carbaguanine + NH4(+) [RHEA:27974]
Member: 7-cyano-7-deazaguanine synthase (EC 6.3.4.20). Genes: queC (AGRI_02258, I8UDR3)
  7-carboxy-7-carbaguanine + NH4(+) + 2 ATP = 7-cyano-7-carbaguanine + 2 AMP + 2 diphosphate + 2 H(+) [RHEA:27982]
